Organism: Citrus clementina
Source: MapMan bin assignment (PLAZA 5.0)

Genes assigned to this bin (1):
- LOC18054546 (cytochrome c-type biogenesis ccda-like chloroplastic protein)

MapMan bin: Photosynthesis > photophosphorylation > cytochrome b6/f complex > assembly > CCS cytochrome f/c6 maturation system (system II) > assembly factor (Ccs5/CcdA)
Identifier: 1.1.2.9.2.3
Parent bin: Photosynthesis > photophosphorylation > cytochrome b6/f complex > assembly > CCS cytochrome f/c6 maturation system (system II)
